One subsystem of EMBL GEMs Flammeovirga pacifica WPAGA1, a genome-scale metabolic model of Flammeovirga pacifica WPAGA1: 8 reactions and 2 genes.
The model file names no subsystems; reactions are grouped by the subsystem or pathway that their identifiers have in BiGG, VMH, KEGG or MetaCyc, so a group may be only a fragment of its pathway.

reaction | equation | compartment | EC | gene rule | PMID
Benzoylsuccinyl-CoA thiolase | CoA + 4 H+ + O-Succinylbenzoyl-CoA ⇌ Succinyl-CoA + Benzoyl-CoA | cytosol | - | - | -
Succinyl:4-hydroxybenzoate CoA transferase | 4-Hydroxybenzoate + Succinyl-CoA ⇌ Succinate + 4 hydroxybenoyl CoA | cytosol | - | - | -
Benzyl alcohol dehydrogenase | NAD+ + Benzyl alcohol ⇌ H+ + NADH + Benzaldehyde | cytosol | 1.1.1.90 | - | -
Benzaldehyde dehydrogenase | H2O + NAD+ + Benzaldehyde → 2 H+ + NADH + Benzoate | cytosol | 1.2.1.29 | WP_044228748.1 | -
Benzoate CoA ligase | ATP + CoA + 4 H+ + Benzoate → AMP + Diphosphate + Benzoyl-CoA | cytosol | 6.2.1.25 | WP_044224830.1 | -
P-cresol methylhydroxylase / 4-hydroxybenzyl alcohol dehydrogenase(membrane bound, enzyme) | Menaquinone 8 [cytosol] + 4-Hydroxy-benzyl alcohol [periplasm] → Menaquinol 8 [cytosol] + 4-Hydroxybenzaldehyde [periplasm] | several | - | - | -
VNDH 2 | H2O + NAD+ + 4-Hydroxybenzaldehyde → 4-Hydroxybenzoate + 2 H+ + NADH | cytosol | 1.2.1.64 | WP_044228748.1 | -
4-hydroxybenzoate--coenzyme A ligase | 4-Hydroxybenzoate + ATP + CoA → AMP + Diphosphate + 4 hydroxybenoyl CoA | cytosol | 6.2.1.27 | WP_044224830.1 | -

Subsystem: Aromatic Compound degradation